L-proline degradation into L-glutamate in Lachancea meyersii CBS 8951

Class: Amino-acid degradation. Proteins placed by automatic annotation (unreviewed entries).

Sub-pathway: L-glutamate from L-proline
Step 2 of 2: L-glutamate gamma-semialdehyde dehydrogenase (EC 1.2.1.88). Genes: LAME_0H10044G (A0A1G4KGA2)
  L-glutamate 5-semialdehyde + NAD(+) + H2O = L-glutamate + NADH + 2 H(+) [RHEA:30235]
